# Pentose phosphate pathway - Bacillus cytotoxicus
KEGG pathway bcy00030
Organism: Bacillus cytotoxicus (Prokaryotes > Bacteria > Bacilli > Bacillus)
Derived from the reference map by orthology, which does not show that the pathway is active here.
Class: Metabolism > Carbohydrate metabolism

## Pentose phosphate pathway, non-oxidative phase, fructose-6P => ribose-5P (module M00007, complete in this genome)
(1) D-Fructose 6-phosphate + D-Glyceraldehyde 3-phosphate <=> D-Erythrose 4-phosphate + D-Xylulose 5-phosphate (R01067, EC 2.2.1.1). Catalysed by transketolase: Bcer98_2336.
(2) D-Erythrose 4-phosphate + D-Fructose 6-phosphate <=> Sedoheptulose 7-phosphate + D-Glyceraldehyde 3-phosphate. Sedoheptulose 7-phosphate + D-Glyceraldehyde 3-phosphate <=> D-Erythrose 4-phosphate + D-Fructose 6-phosphate (R08575, EC 2.2.1.2). Catalysed by transaldolase: Bcer98_0565.
(3) Sedoheptulose 7-phosphate + D-Glyceraldehyde 3-phosphate <=> D-Ribose 5-phosphate + D-Xylulose 5-phosphate (R01641, EC 2.2.1.1). Catalysed by transketolase: Bcer98_2336.
(4) D-Xylulose 5-phosphate <=> D-Ribulose 5-phosphate. D-Ribulose 5-phosphate <=> D-Xylulose 5-phosphate (R01529, EC 5.1.3.1). Catalysed by ribulose-phosphate 3-epimerase: Bcer98_2512.
(5) D-Ribulose 5-phosphate <=> D-Ribose 5-phosphate. D-Ribose 5-phosphate <=> D-Ribulose 5-phosphate (R01056, EC 5.3.1.6). Catalysed by ribose 5-phosphate isomerase B: Bcer98_3837.

## Pentose phosphate pathway (Pentose phosphate cycle) (module M00004, partly present)
(1) beta-D-Glucose 6-phosphate => D-Glucono-1,5-lactone 6-phosphate. Reaction R02736 or R10907. No gene is listed for this step.
(2) D-Glucono-1,5-lactone 6-phosphate => 6-Phospho-D-gluconate. D-Glucono-1,5-lactone 6-phosphate + H2O <=> 6-Phospho-D-gluconate (R02035, EC 3.1.1.31). Catalysed by 6-phosphogluconolactonase: Bcer98_2410.
(3) 6-Phospho-D-gluconate => D-Ribulose 5-phosphate. 6-Phospho-D-gluconate + NADP+ <=> D-Ribulose 5-phosphate + CO2 + NADPH + H+ (R01528, EC 1.1.1.44). Catalysed by 6-phosphogluconate dehydrogenase: Bcer98_1665. Alternatively: 6-Phospho-D-gluconate + NAD+ <=> D-Ribulose 5-phosphate + CO2 + NADH + H+ (R10221, EC 1.1.1.343). Catalysed by 6-phosphogluconate dehydrogenase: Bcer98_1665.
(4) D-Ribulose 5-phosphate <=> D-Xylulose 5-phosphate. Reaction R01529 (Bcer98_2512), as in step 4 of module M00007.
(5) From the product of step 3: D-Ribulose 5-phosphate <=> D-Ribose 5-phosphate. Reaction R01056 (Bcer98_3837), as in step 5 of module M00007.
(6) D-Ribose 5-phosphate + D-Xylulose 5-phosphate <=> Sedoheptulose 7-phosphate + D-Glyceraldehyde 3-phosphate. Reaction R01641 (Bcer98_2336), as in step 3 of module M00007.
(7) Sedoheptulose 7-phosphate + D-Glyceraldehyde 3-phosphate <=> D-Erythrose 4-phosphate + D-Fructose 6-phosphate. Reaction R08575 (Bcer98_0565), as in step 2 of module M00007.
(8) D-Erythrose 4-phosphate + D-Xylulose 5-phosphate <=> D-Fructose 6-phosphate + D-Glyceraldehyde 3-phosphate. Reaction R01067 (Bcer98_2336), as in step 1 of module M00007.
(9) D-Fructose 6-phosphate <=> alpha-D-Glucose 6-phosphate. alpha-D-Glucose 6-phosphate <=> D-Fructose 6-phosphate (R13199, EC 5.3.1.9). Catalysed by glucose-6-phosphate isomerase: Bcer98_3509.
(10) alpha-D-Glucose 6-phosphate <=> beta-D-Glucose 6-phosphate (R02739, EC 5.3.1.9). Catalysed by glucose-6-phosphate isomerase: Bcer98_3509.

## Formaldehyde assimilation, ribulose monophosphate pathway (module M00345, partly present)
(1) D-Ribulose 5-phosphate + Formaldehyde <=> D-arabino-Hex-3-ulose 6-phosphate. Reaction R05338. No gene is listed for this step.
(2) D-arabino-Hex-3-ulose 6-phosphate <=> D-Fructose 6-phosphate. Reaction R05339. No gene is listed for this step.
(3) D-Fructose 6-phosphate => D-Fructose 1,6-bisphosphate. ATP + D-Fructose 6-phosphate <=> ADP + D-Fructose 1,6-bisphosphate (R00756, EC 2.7.1.11). Catalysed by 6-phosphofructokinase 1: Bcer98_3283.
(4) D-Fructose 1,6-bisphosphate <=> D-Glyceraldehyde 3-phosphate. D-Fructose 1,6-bisphosphate <=> Glycerone phosphate + D-Glyceraldehyde 3-phosphate (R01068, EC 4.1.2.13). Catalysed by fructose-bisphosphate aldolase, class II: Bcer98_3856.

## Further reactions
D-Ribose 5-phosphate <=> 5-Phospho-alpha-D-ribose 1-diphosphate. ATP + D-Ribose 5-phosphate <=> AMP + 5-Phospho-alpha-D-ribose 1-diphosphate (R01049, EC 2.7.6.1). Catalysed by ribose-phosphate pyrophosphokinase: Bcer98_0045.
D-Glyceraldehyde 3-phosphate => 3-Phospho-D-glycerate. D-Glyceraldehyde 3-phosphate + NADP+ + H2O <=> 3-Phospho-D-glycerate + NADPH + H+ (R01058, EC 1.2.1.9). Catalysed by glyceraldehyde-3-phosphate dehydrogenase (NADP+): Bcer98_0684.
D-Fructose 1,6-bisphosphate => D-Fructose 6-phosphate. D-Fructose 1,6-bisphosphate + H2O <=> D-Fructose 6-phosphate + Orthophosphate (R00762, EC 3.1.3.11). Catalysed by fructose-1,6-bisphosphatase II: Bcer98_3560, Bcer98_3854.
alpha-D-Glucose 6-phosphate <=> beta-D-Fructose 6-phosphate (R02740, EC 5.3.1.9). Catalysed by glucose-6-phosphate isomerase: Bcer98_3509.
D-Gluconic acid => 6-Phospho-D-gluconate. ATP + D-Gluconic acid <=> ADP + 6-Phospho-D-gluconate (R01737, EC 2.7.1.12). Catalysed by gluconokinase: Bcer98_1663.
D-Gluconic acid <=> 2-Keto-D-gluconic acid. D-Gluconic acid + NADP+ <=> 2-Keto-D-gluconic acid + NADPH + H+ (R01739, EC 1.1.1.215). Catalysed by glyoxylate/hydroxypyruvate/2-ketogluconate reductase: Bcer98_3514.
D-Ribose <=> D-Ribose 5-phosphate. ATP + D-Ribose <=> ADP + D-Ribose 5-phosphate (R01051, EC 2.7.1.15). Catalysed by ribokinase: Bcer98_0560.
alpha-D-Ribose 1-phosphate <=> D-Ribose 5-phosphate (R01057, EC 5.4.2.2, 5.4.2.7). Catalysed by phosphoglucomutase: Bcer98_3530; phosphopentomutase: Bcer98_2786.
beta-D-Glucose <=> D-Glucono-1,5-lactone. beta-D-Glucose + NAD+ <=> D-Glucono-1,5-lactone + NADH + H+ (R01520, EC 1.1.1.47). Catalysed by glucose 1-dehydrogenase: Bcer98_3132.
beta-D-Glucose <=> D-Glucono-1,5-lactone. beta-D-Glucose + NADP+ <=> D-Glucono-1,5-lactone + NADPH + H+ (R01521, EC 1.1.1.47). Catalysed by glucose 1-dehydrogenase: Bcer98_3132.
2-Deoxy-D-ribose 1-phosphate <=> 2-Deoxy-D-ribose 5-phosphate (R02749, EC 5.4.2.7). Catalysed by phosphopentomutase: Bcer98_2786.
2-Deoxy-D-ribose 5-phosphate <=> D-Glyceraldehyde 3-phosphate. 2-Deoxy-D-ribose 5-phosphate <=> D-Glyceraldehyde 3-phosphate + Acetaldehyde (R01066, EC 4.1.2.4). Catalysed by deoxyribose-phosphate aldolase: Bcer98_1469.
Deoxyribose <=> 2-Deoxy-D-ribose 5-phosphate. 2-Deoxy-D-ribose 5-phosphate + ADP <=> Deoxyribose + ATP (R02750, EC 2.7.1.15). Catalysed by ribokinase: Bcer98_0560.

## Modules complete in this genome
PRPP biosynthesis, ribose-5P => PRPP (M00005)
Pentose phosphate pathway, non-oxidative phase, fructose-6P => ribose-5P (M00007)
